Organism: Gallus gallus

Receptors in cell-cell communication lists:
- FGFR1 (Fibroblast growth factor receptor 1): listed by ConnectomeDB2025; inferred from the human pair; PMID 8692946
- PECAM1: listed by ConnectomeDB2025; inferred from the human pair; PMID 30793207

Ligand: MMP2
Protein name: 72 kDa type IV collagenase